A KEGG organism pathway
Organism: Gavialis gangeticus (Gharial) (Eukaryotes > Animals > Reptiles > Crocodylia)
Derived from the reference map by orthology, which does not show that the pathway is active here.

Reactions:
(1R,2S)-Naphthalene 1,2-oxide => (1R)-Hydroxy-(2R)-glutathionyl-1,2-dihydronaphthalene. (1R,2S)-Naphthalene 1,2-oxide + Glutathione <=> (1R)-Hydroxy-(2R)-glutathionyl-1,2-dihydronaphthalene (R07002, EC 2.5.1.18). Catalysed by glutathione S-transferase: MGST3 (109287001), 109287596, 109290402, GSTT2B (109290403), 109295178, 109295179, MGST1 (109296271), 109300007, 109300009, MGST2 (109301169); prostaglandin-H2 D-isomerase / glutathione transferase: HPGDS (109304080), synthase.
(1R,2S)-Naphthalene 1,2-oxide => 1,2-Dihydronaphthalene-1,2-diol. (1R,2S)-Naphthalene 1,2-oxide + H2O <=> 1,2-Dihydronaphthalene-1,2-diol (R07013, EC 3.3.2.9). Catalysed by microsomal epoxide hydrolase: EPHX1 (109296897).
(1S,2R)-Naphthalene 1,2-oxide => (1R)-Glutathionyl-(2R)-hydroxy-1,2-dihydronaphthalene. (1S,2R)-Naphthalene 1,2-oxide + Glutathione <=> (1R)-Glutathionyl-(2R)-hydroxy-1,2-dihydronaphthalene (R07003, EC 2.5.1.18). Catalysed by glutathione S-transferase: MGST3, 109287596, 109290402, GSTT2B, 109295178, 109295179, MGST1, 109300007, 109300009, MGST2; prostaglandin-H2 D-isomerase / glutathione transferase: HPGDS, synthase.
(1S,2R)-Naphthalene 1,2-oxide => (1S)-Hydroxy-(2S)-glutathionyl-1,2-dihydronaphthalene. (1S,2R)-Naphthalene 1,2-oxide + Glutathione <=> (1S)-Hydroxy-(2S)-glutathionyl-1,2-dihydronaphthalene (R07004, EC 2.5.1.18). Catalysed by glutathione S-transferase: MGST3, 109287596, 109290402, GSTT2B, 109295178, 109295179, MGST1, 109300007, 109300009, MGST2; prostaglandin-H2 D-isomerase / glutathione transferase: HPGDS, synthase.
(1S,2R)-Naphthalene 1,2-oxide => 1,2-Dihydronaphthalene-1,2-diol. (1S,2R)-Naphthalene 1,2-oxide + H2O <=> 1,2-Dihydronaphthalene-1,2-diol (R07014, EC 3.3.2.9). Catalysed by microsomal epoxide hydrolase: EPHX1.
1-Nitronaphthalene-7,8-oxide => 1-Nitro-7-hydroxy-8-glutathionyl-7,8-dihydronaphthalene. 1-Nitronaphthalene-7,8-oxide + Glutathione <=> 1-Nitro-7-hydroxy-8-glutathionyl-7,8-dihydronaphthalene (R07023, EC 2.5.1.18). Catalysed by glutathione S-transferase: MGST3, 109287596, 109290402, GSTT2B, 109295178, 109295179, MGST1, 109300007, 109300009, MGST2; prostaglandin-H2 D-isomerase / glutathione transferase: HPGDS, synthase.
1-Nitronaphthalene-7,8-oxide => 1-Nitro-7-glutathionyl-8-hydroxy-7,8-dihydronaphthalene. 1-Nitronaphthalene-7,8-oxide + Glutathione <=> 1-Nitro-7-glutathionyl-8-hydroxy-7,8-dihydronaphthalene (R07024, EC 2.5.1.18). Catalysed by glutathione S-transferase: MGST3, 109287596, 109290402, GSTT2B, 109295178, 109295179, MGST1, 109300007, 109300009, MGST2; prostaglandin-H2 D-isomerase / glutathione transferase: HPGDS, synthase.
1-Nitronaphthalene-5,6-oxide => 1-Nitro-5-hydroxy-6-glutathionyl-5,6-dihydronaphthalene. 1-Nitronaphthalene-5,6-oxide + Glutathione <=> 1-Nitro-5-hydroxy-6-glutathionyl-5,6-dihydronaphthalene (R07025, EC 2.5.1.18). Catalysed by glutathione S-transferase: MGST3, 109287596, 109290402, GSTT2B, 109295178, 109295179, MGST1, 109300007, 109300009, MGST2; prostaglandin-H2 D-isomerase / glutathione transferase: HPGDS, synthase.
1-Nitronaphthalene-5,6-oxide => 1-Nitro-5-glutathionyl-6-hydroxy-5,6-dihydronaphthalene. 1-Nitronaphthalene-5,6-oxide + Glutathione <=> 1-Nitro-5-glutathionyl-6-hydroxy-5,6-dihydronaphthalene (R07026, EC 2.5.1.18). Catalysed by glutathione S-transferase: MGST3, 109287596, 109290402, GSTT2B, 109295178, 109295179, MGST1, 109300007, 109300009, MGST2; prostaglandin-H2 D-isomerase / glutathione transferase: HPGDS, synthase.
1-Nitronaphthalene-5,6-oxide => 1-Nitro-5,6-dihydroxy-dihydronaphthalene. 1-Nitronaphthalene-5,6-oxide + H2O <=> 1-Nitro-5,6-dihydroxy-dihydronaphthalene (R07027, EC 3.3.2.9). Catalysed by microsomal epoxide hydrolase: EPHX1.
Bromobenzene-3,4-oxide => 3,4-Dihydro-3-hydroxy-4-S-glutathionyl bromobenzene. Bromobenzene-3,4-oxide + Glutathione <=> 3,4-Dihydro-3-hydroxy-4-S-glutathionyl bromobenzene (R07069, EC 2.5.1.18). Catalysed by glutathione S-transferase: MGST3, 109287596, 109290402, GSTT2B, 109295178, 109295179, MGST1, 109300007, 109300009, MGST2; prostaglandin-H2 D-isomerase / glutathione transferase: HPGDS, synthase.
Bromobenzene-3,4-oxide => Bromobenzene-3,4-dihydrodiol. Bromobenzene-3,4-oxide + H2O <=> Bromobenzene-3,4-dihydrodiol (R07071, EC 3.3.2.9). Catalysed by microsomal epoxide hydrolase: EPHX1.
Bromobenzene-2,3-oxide => 2,3-Dihydro-2-S-glutathionyl-3-hydroxy bromobenzene. Bromobenzene-2,3-oxide + Glutathione <=> 2,3-Dihydro-2-S-glutathionyl-3-hydroxy bromobenzene (R07070, EC 2.5.1.18). Catalysed by glutathione S-transferase: MGST3, 109287596, 109290402, GSTT2B, 109295178, 109295179, MGST1, 109300007, 109300009, MGST2; prostaglandin-H2 D-isomerase / glutathione transferase: HPGDS, synthase.
Bromobenzene-2,3-oxide => Bromobenzene-2,3-dihydrodiol. Bromobenzene-2,3-oxide + H2O <=> Bromobenzene-2,3-dihydrodiol (R07072, EC 3.3.2.9). Catalysed by microsomal epoxide hydrolase: EPHX1.
Benzo[a]pyrene => Benzo[a]pyrene-4,5-oxide + Benzo[a]pyrene-9,10-oxide + Benzo[a]pyrene-7,8-oxide. Benzo[a]pyrene + NADPH + Oxygen + H+ <=> Benzo[a]pyrene-9,10-oxide + NADP+ + H2O (R07079, EC 1.14.14.1). Catalysed by cytochrome P450 family 1 subfamily B1: 109304747.
Benzo[a]pyrene-7,8-oxide => Benzo[a]pyrene-7,8-dihydrodiol. Benzo[a]pyrene-7,8-oxide + H2O <=> Benzo[a]pyrene-7,8-dihydrodiol (R07082, EC 3.3.2.9). Catalysed by microsomal epoxide hydrolase: EPHX1.
Benzo[a]pyrene-7,8-dihydrodiol => 7,8-Dihydro-7-hydroxy-8-S-glutathionyl-benzo[a]pyrene. Benzo[a]pyrene-7,8-dihydrodiol + Glutathione <=> 7,8-Dihydro-7-hydroxy-8-S-glutathionyl-benzo[a]pyrene + H2O (R07084, EC 2.5.1.18). Catalysed by glutathione S-transferase: MGST3, 109287596, 109290402, GSTT2B, 109295178, 109295179, MGST1, 109300007, 109300009, MGST2; prostaglandin-H2 D-isomerase / glutathione transferase: HPGDS, synthase.
Benzo[a]pyrene-7,8-dihydrodiol => Benzo[a]pyrene-7,8-dihydrodiol-9,10-oxide. Benzo[a]pyrene-7,8-dihydrodiol + NADPH + Oxygen + H+ <=> Benzo[a]pyrene-7,8-dihydrodiol-9,10-oxide + NADP+ + H2O (R07085, EC 1.14.14.1). Catalysed by cytochrome P450 family 1 subfamily B1: 109304747.
9-Hydroxybenzo[a]pyrene => 9-Hydroxybenzo[a]pyrene-4,5-oxide. 9-Hydroxybenzo[a]pyrene + NADPH + Oxygen + H+ <=> 9-Hydroxybenzo[a]pyrene-4,5-oxide + NADP+ + H2O (R07087, EC 1.14.14.1). Catalysed by cytochrome P450 family 1 subfamily B1: 109304747.
Benzo[a]pyrene-4,5-oxide => 4,5-Dihydro-4-hydroxy-5-S-glutathionyl-benzo[a]pyrene. Benzo[a]pyrene-4,5-oxide + Glutathione <=> 4,5-Dihydro-4-hydroxy-5-S-glutathionyl-benzo[a]pyrene (R07083, EC 2.5.1.18). Catalysed by glutathione S-transferase: MGST3, 109287596, 109290402, GSTT2B, 109295178, 109295179, MGST1, 109300007, 109300009, MGST2; prostaglandin-H2 D-isomerase / glutathione transferase: HPGDS, synthase.
Benzo[a]pyrene => Benzo[a]pyrene-4,5-oxide + Benzo[a]pyrene-9,10-oxide + Benzo[a]pyrene-7,8-oxide. Benzo[a]pyrene + NADPH + Oxygen + H+ <=> Benzo[a]pyrene-7,8-oxide + NADP+ + H2O (R07080, EC 1.14.14.1). Catalysed by cytochrome P450 family 1 subfamily B1: 109304747.
Benzo[a]pyrene => Benzo[a]pyrene-4,5-oxide + Benzo[a]pyrene-9,10-oxide + Benzo[a]pyrene-7,8-oxide. Benzo[a]pyrene + NADPH + Oxygen + H+ <=> Benzo[a]pyrene-4,5-oxide + NADP+ + H2O (R07081, EC 1.14.14.1). Catalysed by cytochrome P450 family 1 subfamily B1: 109304747.
2,2-Dichloroacetaldehyde => S-(2,2-Dichloro-1-hydroxy)ethyl glutathione. 2,2-Dichloroacetaldehyde + Glutathione <=> S-(2,2-Dichloro-1-hydroxy)ethyl glutathione (R07091, EC 2.5.1.18). Catalysed by glutathione S-transferase: MGST3, 109287596, 109290402, GSTT2B, 109295178, 109295179, MGST1, 109300007, 109300009, MGST2; prostaglandin-H2 D-isomerase / glutathione transferase: HPGDS, synthase.
1,1-Dichloroethylene epoxide => 2-(S-Glutathionyl)acetyl chloride. 1,1-Dichloroethylene epoxide + Glutathione <=> 2-(S-Glutathionyl)acetyl chloride + Hydrochloric acid (R07092, EC 2.5.1.18). Catalysed by glutathione S-transferase: MGST3, 109287596, 109290402, GSTT2B, 109295178, 109295179, MGST1, 109300007, 109300009, MGST2; prostaglandin-H2 D-isomerase / glutathione transferase: HPGDS, synthase.
2-(S-Glutathionyl)acetyl chloride => 2-(S-Glutathionyl)acetyl glutathione. 2-(S-Glutathionyl)acetyl chloride + Glutathione <=> 2-(S-Glutathionyl)acetyl glutathione + Hydrochloric acid (R07094, EC 2.5.1.18). Catalysed by glutathione S-transferase: MGST3, 109287596, 109290402, GSTT2B, 109295178, 109295179, MGST1, 109300007, 109300009, MGST2; prostaglandin-H2 D-isomerase / glutathione transferase: HPGDS, synthase.
Chloroacetyl chloride => S-(2-Chloroacetyl)glutathione. Chloroacetyl chloride + Glutathione <=> S-(2-Chloroacetyl)glutathione + Hydrochloric acid (R07093, EC 2.5.1.18). Catalysed by glutathione S-transferase: MGST3, 109287596, 109290402, GSTT2B, 109295178, 109295179, MGST1, 109300007, 109300009, MGST2; prostaglandin-H2 D-isomerase / glutathione transferase: HPGDS, synthase.
Chloral hydrate => Trichloroethanol. Chloral hydrate + NADH + H+ <=> Trichloroethanol + NAD+ + H2O (R07105, EC 1.1.1.1). Catalysed by S-(hydroxymethyl)glutathione dehydrogenase / alcohol dehydrogenase: 109304023.
Trichloroethanol <=> Trichloroethanol glucuronide. Trichloroethanol + UDP-glucuronate <=> Trichloroethanol glucuronide + UDP (R07106, EC 2.4.1.17). Catalysed by glucuronosyltransferase: 109300926, 109301238, 109301770, 109301956.
Trichloroethene => S-(1,2-Dichlorovinyl)glutathione. Trichloroethene + Glutathione <=> S-(1,2-Dichlorovinyl)glutathione + Hydrochloric acid (R07100, EC 2.5.1.18). Catalysed by glutathione S-transferase: MGST3, 109287596, 109290402, GSTT2B, 109295178, 109295179, MGST1, 109300007, 109300009, MGST2; prostaglandin-H2 D-isomerase / glutathione transferase: HPGDS, synthase.
2-Bromoacetaldehyde => S-(Formylmethyl)glutathione. 2-Bromoacetaldehyde + Glutathione <=> S-(Formylmethyl)glutathione + Hydrobromic acid (R07116, EC 2.5.1.18). Catalysed by glutathione S-transferase: MGST3, 109287596, 109290402, GSTT2B, 109295178, 109295179, MGST1, 109300007, 109300009, MGST2; prostaglandin-H2 D-isomerase / glutathione transferase: HPGDS, synthase.
1,2-Dibromoethane => Glutathione episulfonium ion. 1,2-Dibromoethane + Glutathione + H+ <=> Glutathione episulfonium ion + 2 Hydrobromic acid (R07113, EC 2.5.1.18). Catalysed by glutathione S-transferase: MGST3, 109287596, 109290402, GSTT2B, 109295178, 109295179, MGST1, 109300007, 109300009, MGST2; prostaglandin-H2 D-isomerase / glutathione transferase: HPGDS, synthase.
Aflatoxin B1-exo-8,9-epoxide => Aflatoxin B1exo-8,9-epoxide-GSH. Aflatoxin B1-exo-8,9-epoxide + Glutathione <=> Aflatoxin B1exo-8,9-epoxide-GSH (R09409, EC 2.5.1.18). Catalysed by glutathione S-transferase: MGST3, 109287596, 109290402, GSTT2B, 109295178, 109295179, MGST1, 109300007, 109300009, MGST2; prostaglandin-H2 D-isomerase / glutathione transferase: HPGDS, synthase.
Aflatoxin B1-exo-8,9-epoxide => Aflatoxin B1 diol. Aflatoxin B1-exo-8,9-epoxide + H2O <=> Aflatoxin B1 diol (R09410, EC 3.3.2.9). Catalysed by microsomal epoxide hydrolase: EPHX1.
Aflatoxin B1 dialdehyde <=> 1,2,3,4-Tetrahydro-alpha,7-dihydroxy-beta-(hydroxymethyl)-9-methoxy-3,4-dioxocyclopenta[c][1]benzopyran-6-propanal (R09412). Catalysed by aflatoxin B1 aldehyde reductase: AKR7A2 (109293812).
1,2,3,4-Tetrahydro-alpha,7-dihydroxy-beta-(hydroxymethyl)-9-methoxy-3,4-dioxocyclopenta[c][1]benzopyran-6-propanal <=> 6-[2,3-Dihydroxy-1-(hydroxymethyl)propyl]-1,2-dihydro-7-hydroxy-9-methoxy-cyclopenta[c][1]benzopyran-3,4-dione (R09414). Catalysed by aflatoxin B1 aldehyde reductase: AKR7A2.
Aflatoxin B1 dialdehyde <=> alpha-(1,2-Dihydroxyethyl)-1,2,3,4-tetrahydro-7-hydroxy-9-methoxy-3,4-dioxocyclopenta[c][1]benzopyran-6-acetaldehyde (R09413). Catalysed by aflatoxin B1 aldehyde reductase: AKR7A2.
alpha-(1,2-Dihydroxyethyl)-1,2,3,4-tetrahydro-7-hydroxy-9-methoxy-3,4-dioxocyclopenta[c][1]benzopyran-6-acetaldehyde <=> 6-[2,3-Dihydroxy-1-(hydroxymethyl)propyl]-1,2-dihydro-7-hydroxy-9-methoxy-cyclopenta[c][1]benzopyran-3,4-dione (R09415). Catalysed by aflatoxin B1 aldehyde reductase: AKR7A2.
7,12-Dimethylbenz[a]anthracene => 1a,11b-Dihydro-4,9-dimethylbenz[a]anthra[3,4-b]oxirene. 7,12-Dimethylbenz[a]anthracene + Oxygen + NADPH + H+ <=> 1a,11b-Dihydro-4,9-dimethylbenz[a]anthra[3,4-b]oxirene + H2O + NADP+ (R09416, EC 1.14.14.1). Catalysed by cytochrome P450 family 1 subfamily B1: 109304747.
1a,11b-Dihydro-4,9-dimethylbenz[a]anthra[3,4-b]oxirene => trans-3,4-Dihydro-3,4-dihydroxy-7,12-dimethylbenz[a]anthracene. 1a,11b-Dihydro-4,9-dimethylbenz[a]anthra[3,4-b]oxirene + H2O <=> trans-3,4-Dihydro-3,4-dihydroxy-7,12-dimethylbenz[a]anthracene (R09417, EC 3.3.2.9). Catalysed by microsomal epoxide hydrolase: EPHX1.
trans-3,4-Dihydro-3,4-dihydroxy-7,12-dimethylbenz[a]anthracene => (1aalpha,2beta,3alpha,11calpha)-1a,2,3,11c-Tetrahydro-6,11-dimethylbenzo[6,7]phenanthro[3,4-b]oxirene-2,3-diol. trans-3,4-Dihydro-3,4-dihydroxy-7,12-dimethylbenz[a]anthracene + Oxygen + NADPH + H+ <=> (1aalpha,2beta,3alpha,11calpha)-1a,2,3,11c-Tetrahydro-6,11-dimethylbenzo[6,7]phenanthro[3,4-b]oxirene-2,3-diol + H2O + NADP+ (R09418, EC 1.14.14.1). Catalysed by cytochrome P450 family 1 subfamily B1: 109304747.
4-(N-Nitrosomethylamino)-1-(3-pyridyl)-1-butanone => 4-(Methylnitrosamino)-1-(3-pyridyl)-1-butanol. 4-(N-Nitrosomethylamino)-1-(3-pyridyl)-1-butanone + NADPH + H+ <=> 4-(Methylnitrosamino)-1-(3-pyridyl)-1-butanol + NADP+ (R09420, EC 1.1.1.146, 1.1.1.184). Catalysed by carbonyl reductase 1: 109302951; corticosteroid 11-beta-dehydrogenase isozyme 1: 109295284, HSD11B1 (109295285).
Links 4-(Methylnitrosamino)-1-(3-pyridyl)-1-butanol and 4-(Methylnitrosamino)-1-(3-pyridyl)-1-butanol glucuronide. 4-(Methylnitrosamino)-1-(3-pyridyl)-1-butanol + UDP-glucuronate <=> 4-(Methylnitrosamino)-1-(3-pyridyl)-1-butanol glucuronide + UDP (R09426, EC 2.4.1.17). Catalysed by glucuronosyltransferase: 109300926, 109301238, 109301770, 109301956.
Links 4-(Methylnitrosamino)-1-(3-pyridyl)-1-butanol and NNAL-N-glucuronide. 4-(Methylnitrosamino)-1-(3-pyridyl)-1-butanol + UDP-glucuronate <=> NNAL-N-glucuronide + UDP (R09427, EC 2.4.1.17). Catalysed by glucuronosyltransferase: 109300926, 109301238, 109301770, 109301956.
7,12-Dimethylbenz[a]anthracene => 7,12-Dimethylbenz[a]anthracene 5,6-oxide. 7,12-Dimethylbenz[a]anthracene + Oxygen + NADPH + H+ <=> 7,12-Dimethylbenz[a]anthracene 5,6-oxide + H2O + NADP+ (R09442, EC 1.14.14.1). Catalysed by cytochrome P450 family 1 subfamily B1: 109304747.
7,12-Dimethylbenz[a]anthracene 5,6-oxide => trans-5,6-Dihydro-5,6-dihydroxy-7,12-dimethylbenz[a]anthracene. 7,12-Dimethylbenz[a]anthracene 5,6-oxide + H2O <=> trans-5,6-Dihydro-5,6-dihydroxy-7,12-dimethylbenz[a]anthracene (R09443, EC 3.3.2.9). Catalysed by microsomal epoxide hydrolase: EPHX1.

Other genes on the map:
109290341: hydroxysteroid 11-beta-dehydrogenase 1-like protein
109290342: hydroxysteroid 11-beta-dehydrogenase 1-like protein

Name of this pathway: Metabolism of xenobiotics by cytochrome P450 - Gavialis gangeticus (Gharial)
KEGG pathway ggn00980
Class: Metabolism > Xenobiotics biodegradation and metabolism
